Pentose phosphate pathway in Lujinxingia litoralis

Class: Carbohydrate degradation. Proteins placed by automatic annotation (unreviewed entries).

Sub-pathway: D-glyceraldehyde 3-phosphate and beta-D-fructose 6-phosphate from D-ribose 5-phosphate and D-xylulose 5-phosphate (non-oxidative stage)
Step 2 of 3: transaldolase (EC 2.2.1.2). Genes: fsa (DL240_04960, A0A328C6P5)
  D-sedoheptulose 7-phosphate + D-glyceraldehyde 3-phosphate = D-erythrose 4-phosphate + beta-D-fructose 6-phosphate [RHEA:17053]
